Lipoprotein biosynthesis (diacylglyceryl transfer) in Pseudoprevotella muciniphila

Class: Protein modification. Proteins placed by automatic annotation (unreviewed entries).

Member: phosphatidylglycerol--prolipoprotein diacylglyceryl transferase (EC 2.5.1.145). Genes: lgt (C7Y71_007375, A0A5P8E7C8)
  L-cysteinyl-[prolipoprotein] + a 1,2-diacyl-sn-glycero-3-phospho-(1'-sn-glycerol) = an S-1,2-diacyl-sn-glyceryl-L-cysteinyl-[prolipoprotein] + sn-glycerol 1-phosphate + H(+) [RHEA:56712]
